Organism: Lactuca sativa
Source: MapMan bin assignment (PLAZA 5.0)

Genes assigned to this bin (1):
- Lsat_1_v5_gn_8_88280

MapMan bin: Vesicle trafficking > post-Golgi trafficking > clathrin coated vesicle (CCV) machinery > AP-4 vacuole cargo adaptor complex > small subunit sigma (AP4S)
Identifier: 22.3.1.5.4
Parent bin: Vesicle trafficking > post-Golgi trafficking > clathrin coated vesicle (CCV) machinery > AP-4 vacuole cargo adaptor complex
